# RNA processing > pre-mRNA splicing > U2-type-intron-specific major spliceosome > U1 small nuclear ribonucleoprotein particle (snRNP) > protein factor (U1-70K)

Organism: Eucalyptus grandis
Source: MapMan bin assignment (PLAZA 5.0)

Genes assigned to this bin (1):
- LOC104456869 (U1 small nuclear ribonucleoprotein 70 kDa)

Identifier: 16.2.1.1.1
Parent bin: RNA processing > pre-mRNA splicing > U2-type-intron-specific major spliceosome > U1 small nuclear ribonucleoprotein particle (snRNP)
